Chlorella Ohadii GEM (fayazsoleymani/c_ohadii_GEM): Glycine, serine and threonine metabolism
Organism: Chlorella ohadii
18 reactions and 15 genes.
The model file names no subsystems; reactions are grouped by the subsystem or pathway that their identifiers have in BiGG, VMH, KEGG or MetaCyc, so a group may be only a fragment of its pathway.

reaction | equation | compartment | EC | gene rule | PMID
arm_4.3.1.17-RXN: serine deaminase;L-serine ammonia-lyase;L-serine deaminase;L-serine dehydratase | L-serine [cytoplasm] => pmet_4.3.1.17-RXN [0] | several | 4.3.1.17 | KAI7841046.1 or KAI7840796.1 or KAI7838609.1 | -
R03815: dihydrolipoylprotein:NAD+ oxidoreductase | Dihydrolipoylprotein + NAD+ => Lipoylprotein + H+ + NADH | mitochondrion | - | KAI7835395.1 or KAI7839906.1 | -
arm_TRYPSYN-RXN: tryptophan synthase_mitochondrion | L-serine [mitochondrion] + (1S,2R)-1-C-(indol-3-yl)glycerol 3-phosphate [mitochondrion] => pmet_TRYPSYN-RXN [0] | several | 4.2.1.20 | KAI7835543.1 and KAI7836043.1 and KAI7841206.1 | -
R01773_r: L-Homoserine:NAD+ oxidoreductase_mitochondrion | H+ + NADH + L-aspartate 4-semialdehyde => NAD+ + L-homoserine | mitochondrion | - | KAI7842466.1 or KAI7836463.1 or KAI7842465.1 | -
R01388: D-Glycerate:NAD+ 2-oxidoreductase | NAD+ [cytoplasm] + Glycerate [cytoplasm] + 5.02051e-06 prot_KAI7839602.1 [0] => NADH [cytoplasm] + H+ [cytoplasm] + Hydroxypyruvate [cytoplasm] | several | - | KAI7845833.1 | - Closed in the default model.
arm_R02566: p-Cumic alcohol:NADP+ oxidoreductase_endoplasmicReticulum | H2O [endoplasmicReticulum] + NADP+ [endoplasmicReticulum] + Betaine aldehyde [endoplasmicReticulum] => pmet_R02566 [0] | several | - | KAI7838277.1 or KAI7837126.1 or KAI7843680.1 | - Closed in the default model.
R02566No1: p-Cumic alcohol:NADP+ oxidoreductase | 2.00238e-05 prot_KAI7837126.1 [0] + pmet_R02566 [0] => 2 H+ [endoplasmicReticulum] + NADPH [endoplasmicReticulum] + BET [endoplasmicReticulum] | several | - | - | -
R02566No2: p-Cumic alcohol:NADP+ oxidoreductase | 9.67437e-06 prot_KAI7843680.1 [0] + pmet_R02566 [0] => 2 H+ [endoplasmicReticulum] + NADPH [endoplasmicReticulum] + BET [endoplasmicReticulum] | several | - | - | -
R02566No3: p-Cumic alcohol:NADP+ oxidoreductase | 2.64069e-05 prot_KAI7838277.1 [0] + pmet_R02566 [0] => 2 H+ [endoplasmicReticulum] + NADPH [endoplasmicReticulum] + BET [endoplasmicReticulum] | several | - | - | -
R01773No1: L-Homoserine:NAD+ oxidoreductase | 1.83252e-05 prot_KAI7836463.1 + pmet_R01773 => | 0 | - | - | -
R01773No2: L-Homoserine:NAD+ oxidoreductase | 1.91101e-05 prot_KAI7842465.1 + pmet_R01773 => | 0 | - | - | -
R01773No3: L-Homoserine:NAD+ oxidoreductase | 1.69648e-05 prot_KAI7842466.1 + pmet_R01773 => | 0 | - | - | -
R01773_bNo1: L-Homoserine:NAD+ oxidoreductase | 1.28093e-05 prot_KAI7836463.1 [0] + pmet_R01773 [boundary] => | several | - | - | -
R01773_bNo2: L-Homoserine:NAD+ oxidoreductase | 1.50603e-05 prot_KAI7842465.1 [0] + pmet_R01773 [boundary] => | several | - | - | -
R01773_bNo3: L-Homoserine:NAD+ oxidoreductase | 1.37736e-05 prot_KAI7842466.1 [0] + pmet_R01773 [boundary] => | several | - | - | -
R02566_bNo1: p-Cumic alcohol:NADP+ oxidoreductase | 2.18943e-05 prot_KAI7837126.1 [0] + pmet_R02566 [boundary] => | several | - | - | -
R02566_bNo2: p-Cumic alcohol:NADP+ oxidoreductase | 1.1227e-05 prot_KAI7843680.1 [0] + pmet_R02566 [boundary] => | several | - | - | -
R02566_bNo3: p-Cumic alcohol:NADP+ oxidoreductase | 1.62886e-05 prot_KAI7838277.1 [0] + pmet_R02566 [boundary] => | several | - | - | -